A KEGG organism pathway
Organism: Danio rerio (zebrafish) (Eukaryotes > Animals > Fishes > Cypriniformes)
Projected from a reference pathway through KEGG orthologs, so not all of it need apply to this organism.

## Interactions and regulation (reference wiring, genes placed by orthology)
  cubn binds amn.
  Cyanocobalamin/Methylcobalamin/Cobamide coenzyme binds cubn.
  Cyanocobalamin/Methylcobalamin/Cobamide coenzyme binds mmachc.
  tcn2 binds Cyanocobalamin/Methylcobalamin/Cobamide coenzyme.
  Retinol binds rbp2a.

## Genes
  abcc1 (100002010): ATP-binding cassette, subfamily C (CFTR/MRP), member 1 [K05665; EC 7.6.2.3]
  abcc6b.2 (100002917): ATP-binding cassette, subfamily C (CFTR/MRP), member 1 [K05665; EC 7.6.2.3]
  apoa4b.3 (100004607): apolipoprotein A-IV [K08760]
  LOC100005908 (100005908): apolipoprotein A-IV [K08760]
  zgc:162608 (100037332): apolipoprotein A-IV [K08760]
  apoa1b (100101640): apolipoprotein A-I [K08757]
  zgc:174356 (100137120): MFS transporter, PCFT/HCP family, solute carrier family 46 (folate transporter), member 1 [K14613]
  cubn (100144772): cubilin [K14616]
  si:dkey-177p2.18 (101886068): phospholipase B1, membrane-associated [K14621; EC 3.1.1.4, 3.1.1.5]
  LOC137487238 (137487238): ATP-binding cassette, subfamily C (CFTR/MRP), member 1 [K05665; EC 7.6.2.3]
  apoa1a (30355): apolipoprotein A-I [K08757]
  apoa4b.1 (322543): apolipoprotein A-IV [K08760]
  lmbrd1 (323720): LMBR1 domain-containing protein 1 [K14617]
  scarb1 (387260): scavenger receptor class B member 1 [K13885]
  slc46a1 (393255): MFS transporter, PCFT/HCP family, solute carrier family 46 (folate transporter), member 1 [K14613]
  tcn2 (407646): transcobalamin-2 [K14619]
  slc52a3-2b (431729): riboflavin transporter 2 [K14620]
  slc19a1 (497434): solute carrier family 19 (folate transporter), member 1 [K14609]
  slc23a4 (503757): solute carrier family 23 (nucleobase transporter), member 1 [K14611]
  apoa4a (550608): apolipoprotein A-IV [K08760]
  lrata (553239): lecithin retinol acyltransferase a [K00678; EC 2.3.1.135]
  lratb (553501): lecithin retinol acyltransferase isoform X3 [K00678; EC 2.3.1.135]
  mmachc (555267): cyanocobalamin reductase (cyanide-eliminating) / alkylcobalamin dealkylase [K14618; EC 1.16.1.6, 2.5.1.151]
  btd (555376): biotinidase [K01435; EC 3.5.1.12]
  slc52a3-2a (555631): riboflavin transporter 2 [K14620]
  lratb.2 (556575): lecithin retinol acyltransferase b, tandem duplicate 2 precursor [K00678; EC 2.3.1.135]
  slc19a3b (556920): solute carrier family 19 (thiamine transporter), member 2/3 [K14610]
  slc19a3a (557854): solute carrier family 19 (thiamine transporter), member 2/3 [K14610]
  slc23a1 (559435): solute carrier family 23 (nucleobase transporter), member 1 [K14611]
  plb1 (560649): phospholipase B1, membrane-associated [K14621; EC 3.1.1.4, 3.1.1.5]
  slc5a6a (563356): solute carrier family 5 (sodium-dependent multivitamin transporter), member 6 [K14386]
  si:dkey-30k22.5 (566123): lecithin retinol acyltransferase family protein [K00678; EC 2.3.1.135]
  apoba (566465): apolipoprotein B [K14462]
  abcc6a (566555): ATP-binding cassette, subfamily C (CFTR/MRP), member 1 [K05665; EC 7.6.2.3]
  rbp2a (568032): retinol binding protein 2 [K14622]
  slc19a2 (569085): solute carrier family 19 (thiamine transporter), member 2/3 [K14610]
  apoa4b.2 (570354): apolipoprotein A-IV [K08760]
  slc52a3-1 (678609): riboflavin transporter 2 [K14620]
  abcd4 (767748): lysosomal cobalamin transporter ABCD4 [K05678; EC 7.6.2.8]
  amn (793454): protein amnionless [K18259]
  slc5a6b (796312): solute carrier family 5 (sodium-dependent multivitamin transporter), member 6 [K14386]
  si:dkey-106n21.1 (798958): solute carrier family 23 (nucleobase transporter), member 1 [K14611]

Name of this pathway: Vitamin digestion and absorption - Danio rerio (zebrafish)
KEGG pathway dre04977
Class: Organismal Systems > Digestive system

Vitamins are a diverse and chemically unrelated group of organic substances that share a common feature of being essential for normal health and well-being. They catalyze numerous biochemical reactions. Because humans and other mammals cannot synthesize these compounds (except for some synthesis of niacin), they must obtain them from exogenous sources via intestinal absorption. Vitamins are classified based on their solubility in water or fat. Most of the water-soluble vitamins are transported across the small intestinal membrane by carrier-mediated mechanisms, but vitamin B12, cobalamin, is transported by a receptor-mediated mechanism. Intestinal absorption of fat-soluble vitamins requires all of the processes needed for fat absorption. After digestion, these vitamins and the products of pancreatic hydrolysis of triglycerides (TG) are emulsified by bile salts to form mixed micelles which are taken up by intestinal enterocytes and incorporated into chylomicrons (CM). CM are then secreted into the lymphatic system, and finally moves into the plasma.
